L-isoleucine biosynthesis in Carboxydocella thermautotrophica DSM 16521

Class: Amino-acid biosynthesis. Proteins placed by automatic annotation (unreviewed entries).

Sub-pathway: 2-oxobutanoate from pyruvate
Step 1 of 3: (R)-citramalate synthase (EC 2.3.3.21). Genes: SAMN02745885_00063 (A0A1T4L7Y7)
  pyruvate + acetyl-CoA + H2O = (3R)-citramalate + CoA + H(+) [RHEA:19045]

Sub-pathway: L-isoleucine from 2-oxobutanoate
Step 1 of 4: acetolactate synthase (EC 2.2.1.6). Genes: SAMN02745885_00068 (A0A1T4L7Q6), SAMN02745885_00070 (A0A1T4L7R4), SAMN02745885_00071 (A0A1T4L7U5)
  2 pyruvate + H(+) = (2S)-2-acetolactate + CO2 [RHEA:25249]
Step 2 of 4: ketol-acid reductoisomerase (NADP(+)) (EC 1.1.1.86); ketol-acid reductoisomerase [NAD(P)(+)] (EC 1.1.1.383). Genes: ilvC (SAMN02745885_00069, A0A1T4L829)
  (2R)-2,3-dihydroxy-3-methylbutanoate + NADP(+) = (2S)-2-acetolactate + NADPH + H(+) [RHEA:22068]
  (2R,3R)-2,3-dihydroxy-3-methylpentanoate + NADP(+) = (S)-2-ethyl-2-hydroxy-3-oxobutanoate + NADPH + H(+) [RHEA:13493]
Step 3 of 4: dihydroxy-acid dehydratase (EC 4.2.1.9). Genes: ilvD (SAMN02745885_00072, A0A1T4L7X4)
  (2R,3R)-2,3-dihydroxy-3-methylpentanoate = (S)-3-methyl-2-oxopentanoate + H2O [RHEA:27694]
  (2R)-2,3-dihydroxy-3-methylbutanoate = 3-methyl-2-oxobutanoate + H2O [RHEA:24809]
Step 4 of 4: branched-chain-amino-acid transaminase (EC 2.6.1.42). Genes: ilvE (SAMN02745885_00073, A0A1T4L8J3)
  L-leucine + 2-oxoglutarate = 4-methyl-2-oxopentanoate + L-glutamate [RHEA:18321]
  L-valine + 2-oxoglutarate = 3-methyl-2-oxobutanoate + L-glutamate [RHEA:24813]
  L-isoleucine + 2-oxoglutarate = (S)-3-methyl-2-oxopentanoate + L-glutamate [RHEA:24801]
